Pathway: Naphthalene degradation - Chryseobacterium camelliae
KEGG pathway ccab00626
Organism: Chryseobacterium camelliae (Prokaryotes > Bacteria > Bacteroidota > Chryseobacterium)
Derived from the reference map by orthology, which does not show that the pathway is active here.
Class: Metabolism > Xenobiotics biodegradation and metabolism

Reactions
  1-Hydroxymethylnaphthalene => 1-Naphthaldehyde. 1-Hydroxymethylnaphthalene + NAD+ <=> 1-Naphthaldehyde + NADH + H+ (R06917, EC 1.1.1.1). Catalysed by alcohol dehydrogenase, propanol-preferring: PFY12_04820.
  (2-Naphthyl)methanol => 2-Naphthaldehyde. (2-Naphthyl)methanol + NAD+ <=> 2-Naphthaldehyde + NADH + H+ (R06927, EC 1.1.1.1). Catalysed by alcohol dehydrogenase, propanol-preferring: PFY12_04820.
